Organism: Leptodesmis sichuanensis A121, genome GCF_021379005.1 (Cyanobacteriota); 4 of 11 orthologous groups of one pathway present.

- SsnA, Cytosine deaminase (COG0402; EC 3.5.4.1): KIK02_RS00840 (WP_315874544.1, 466 aa), KIK02_RS05130 (WP_233747555.1, 452 aa), KIK02_RS06135 (WP_233747734.1, 424 aa), KIK02_RS07290 (WP_233747949.1, 438 aa), KIK02_RS13575 (WP_233743150.1, 448 aa), KIK02_RS17790 (WP_233743910.1, 453 aa)
- Upp, Uracil phosphoribosyltransferase (COG0035; EC 2.4.2.9): KIK02_RS11380 (WP_233748677.1, 211 aa), KIK02_RS22035 (WP_233744654.1, 216 aa)
- PyrR, Uracil phosphoribosyltransferase (COG2065; EC 2.4.2.9): KIK02_RS20580 (WP_233744398.1, 178 aa)
- Udk, Uridine kinase (COG0572; EC 2.7.1.48): KIK02_RS15715 (WP_233743541.1, 334 aa), KIK02_RS15730 (WP_233743544.1, 270 aa)
Not found in this genome: Cdd (COG0295), DeoA (COG0213), NrdB (COG0208), NrdA (COG0209), Tdk (COG1435), Udp (COG2820), URH1 (COG1957)

Pathway or system: Pyrimidine salvage.
